Plant polysaccharide degradation in Clostridioides difficile ERR2221119
Subsystem of AGORA2 Clostridioides difficile ERR2221119, a genome-scale metabolic model of Clostridioides difficile ERR2221119, version 2.01. It holds 3 reactions.

1. a-galactosidase (stachyose) (STYSGH), EC 3.2.1.22
   H2O + Stachyose <=> D-Galactose + Raffinose  (cytosol)

2. raffinose hydrolyzing enzyme (RAFH), EC 3.2.1.26
   H2O + Raffinose => D-Fructose + Melibiose  (cytosol)

3. a-galactosidase (melibiose) (GALS3), EC 3.2.1.22
   H2O + Melibiose => D-Galactose + D-glucose  (cytosol)